Transport, Outer Membrane in Hyphomonas atlantica 22II1 22F38
Subsystem of EMBL GEMs Hyphomonas atlantica 22II1 22F38, a genome-scale metabolic model of Hyphomonas atlantica 22II1 22F38. It holds 16 reactions and 8 genes.
The model file names no subsystems; reactions are grouped by the subsystem or pathway that their identifiers have in BiGG, VMH, KEGG or MetaCyc, so a group may be only a fragment of its pathway.

1. 3-methylbutanoic acid transport via diffusion (extracellular to periplasm)
   3-Methylbutanoic acid [extracellular space] <=> 3-Methylbutanoic acid [periplasm]
   Genes: WP_035551216.1

2. Arsenate transporter (extracellular to periplasm)
   Arsenate [extracellular space] <=> Arsenate [periplasm]
   Genes: WP_035551216.1

3. Benzoate transport via diffusion (extracellular to periplasm)
   Benzoate [extracellular space] <=> Benzoate [periplasm]
   Genes: WP_035551216.1

4. Conyferyl alcohol transport via diffusion  extracellular to periplasm
   Coniferol [extracellular space] <=> Coniferol [periplasm]

5. Fe-enterobactin transport via ton system (extracellular)
   Fe-enterobactin [extracellular space] + H+ [periplasm] => H+ [cytosol] + Fe-enterobactin [periplasm]
   Genes: ACXAH5_RS06490 [WP_035547659_1] and WP_035547662.1 and ACXAH5_RS00605 [WP_035553739_1]

6. Guanine transport via diffusion (extracellular to periplasm)
   Guanine [extracellular space] <=> Guanine [periplasm]
   Genes: WP_035551216.1

7. 4-hydroxyphenylacetate transport via diffusion (extracellular to periplasm)
   4-Hydroxyphenylacetate [extracellular space] <=> 4-Hydroxyphenylacetate [periplasm]
   Genes: WP_035546717.1

8. Isobutyrate transport via diffusion (extracellular to periplasm)
   Isobutyrate [extracellular space] <=> Isobutyrate [periplasm]
   Genes: WP_035551216.1

9. KDO(2)-lipid IV A transport via vector (periplasm to extracellular)
   KDO(2)-lipid IV(A) [periplasm] => KDO(2)-lipid IV(A) [extracellular space]

10. Oxalate:Formate antiporter (extracellular to periplasm)
   Oxalate [extracellular space] <=> Oxalate [periplasm]
   Genes: WP_035551216.1

11. Toluene  outer membrane porin transport
   Toluene [extracellular space] <=> Toluene [periplasm]
   Genes: WP_035551216.1

12. Vanillin transport via diffusion  extracellular to periplasm
   Vanillin [extracellular space] <=> Vanillin [periplasm]

13. Novobiocin transport via diffusion (extracellular to periplasm)
   Novobiocin [extracellular space] <=> Novobiocin [periplasm]
   Genes: none (spontaneous)

14. Novobiocin transport via TolC system
   H+ [periplasm] + Novobiocin [periplasm] => H+ [cytosol] + Novobiocin [extracellular space]
   Genes: WP_035554722.1 and WP_035554724.1 and WP_051602714.1

15. Rifampin transport via diffusion (extracellular to periplasm)
   Rifampin [extracellular space] <=> Rifampin [periplasm]
   Genes: none (spontaneous)

16. Rifampin transport via TolC system
   H+ [periplasm] + Rifampin [periplasm] => H+ [cytosol] + Rifampin [extracellular space]
   Genes: WP_035554722.1 and WP_035554724.1 and WP_051602714.1